5-phospho-alpha-D-ribose 1-diphosphate biosynthesis in Micromonospora siamensis

Class: Metabolic intermediate biosynthesis. Proteins placed by automatic annotation (unreviewed entries).

Sub-pathway: 5-phospho-alpha-D-ribose 1-diphosphate from D-ribose 5-phosphate (route I)
Step 1 of 1: ribose-phosphate diphosphokinase (EC 2.7.6.1). Genes: prs (GA0074704_1377, A0A1C5HAW7)
  D-ribose 5-phosphate + ATP = 5-phospho-alpha-D-ribose 1-diphosphate + AMP + H(+) [RHEA:15609]
